Organism: Gossypium hirsutum
Source: MapMan bin assignment (PLAZA 5.0)

Genes assigned to this bin (2):
- Gohir.A04G083600
- Gohir.D04G122300

MapMan bin: Protein homeostasis > protein quality control > cytosolic  Hsp70 chaperone system > nucleotide exchange factor (FES1)
Identifier: 19.1.5.3
Parent bin: Protein homeostasis > protein quality control > cytosolic  Hsp70 chaperone system
